# Base excision repair - Candidatus Annandia adelgestsuga
KEGG pathway aade03410
Organism: Candidatus Annandia adelgestsuga (Prokaryotes > Bacteria > Enterobacteria > Annandia)
Projected from a reference pathway through KEGG orthologs, so not all of it need apply to this organism.
Only part of this genome's gene assignments is listed here.
Class: Genetic Information Processing > Replication and repair

Genes
* ligA (C3B56_00258): DNA ligase (NAD+) [K01972; EC 6.5.1.2]
* ung (C3B56_00240): uracil-DNA glycosylase [K03648; EC 3.2.2.27]
* mutM (C3B56_00345): formamidopyrimidine-DNA glycosylase [K10563; EC 3.2.2.23, 4.2.99.18]
